Mureine biosynthesis in Frischella perrara PEB0191

Genome GCF_000807275.1 (Gammaproteobacteria); 11 of 11 orthologous groups present.

- MurA, UDP-N-acetylglucosamine enolpyruvyl transferase (COG0766; EC 2.5.1.7): FPB0191_RS09155 (WP_039105526.1, 416 aa)
  phosphoenolpyruvate + UDP-N-acetyl-alpha-D-glucosamine = UDP-N-acetyl-3-O-(1-carboxyvinyl)-alpha-D-glucosamine + phosphate
- MurB, UDP-N-acetylmuramate dehydrogenase (COG0812; 1.3.1.98): FPB0191_RS03040 (WP_039103939.1, 339 aa)
  UDP-N-acetyl-alpha-D-muramate + NADP(+) = UDP-N-acetyl-3-O-(1-carboxyvinyl)-alpha-D-glucosamine + NADPH + H(+)
- MurC, UDP-N-acetylmuramate-alanine ligase (COG0773; EC 6.3.2.8): FPB0191_RS00195 (WP_039103152.1, 460 aa), FPB0191_RS08465 (WP_173405094.1, 491 aa)
  UDP-N-acetyl-alpha-D-muramate + L-alanine + ATP = UDP-N-acetyl-alpha-D-muramoyl-L-alanine + ADP + phosphate + H(+)
- MurD, UDP-N-acetylmuramoylalanine-D-glutamate ligase (COG0771; EC 6.3.2.9): FPB0191_RS08480 (WP_039105328.1, 441 aa)
  UDP-N-acetyl-alpha-D-muramoyl-L-alanine + D-glutamate + ATP = UDP-N-acetyl-alpha-D-muramoyl-L-alanyl-D-glutamate + ADP + phosphate + H(+)
- MurE, UDP-N-acetylmuramyl tripeptide synthase (COG0769; EC 6.3.2.13): FPB0191_RS08495 (WP_039105332.1, 517 aa)
  UDP-N-acetyl-alpha-D-muramoyl-L-alanyl-D-glutamate + meso-2,6-diaminopimelate + ATP = UDP-N-acetyl-alpha-D-muramoyl-L-alanyl-gamma-D-glutamyl-meso-2,6-diaminopimelate + ADP + phosphate + H(+)
- MurF, UDP-N-acetylmuramyl pentapeptide synthase (COG0770; EC 6.3.2.10): FPB0191_RS08490 (WP_039105330.1, 452 aa)
  UDP-N-acetyl-alpha-D-muramoyl-L-alanyl-gamma-D-glutamyl-L-lysine + D-alanyl-D-alanine + ATP = UDP-N-acetyl-alpha-D-muramoyl-L-alanyl-gamma-D-glutamyl-L-lysyl-D-alanyl-D-alanine + ADP + phosphate + H(+)
- Rfe, UDP-N-acetylmuramyl pentapeptide phosphotransferase/UDP-N-acetylglucosamine-1-phosphate transferase (COG0472; EC 2.7.8.13): FPB0191_RS08485 (WP_039105329.1, 360 aa)
  UDP-N-acetyl-alpha-D-muramoyl-L-alanyl-gamma-D-glutamyl-L-lysyl-D-alanyl-D-alanine + di-trans,octa-cis-undecaprenyl phosphate = Mur2Ac(oyl-L-Ala-gamma-D-Glu-L-Lys-D-Ala-D-Ala)-di-trans,octa-cis-undecaprenyl diphosphate + UMP
- MurG, UDP-N-acetylglucosamine:LPS N-acetylglucosamine transferase (COG0707; EC 2.4.1.227): FPB0191_RS08470 (WP_039105326.1, 351 aa)
  Mur2Ac(oyl-L-Ala-gamma-D-Glu-L-Lys-D-Ala-D-Ala)-di-trans,octa-cis-undecaprenyl diphosphate + UDP-N-acetyl-alpha-D-glucosamine = beta-D-GlcNAc-(1->4)-Mur2Ac(oyl-L-Ala-gamma-D-Glu-L-Lys-D-Ala-D-Ala)-di-trans,octa-cis-undecaprenyl diphosphate + UDP + H(+)
- MurI, Glutamate racemase (COG0796; EC 5.1.1.3): FPB0191_RS10555 (WP_082018314.1, 269 aa)
  L-glutamate = D-glutamate
- DdlA, D-alanine-D-alanine ligase (COG1181; EC 6.3.2.4): FPB0191_RS08460 (WP_039105324.1, 302 aa)
  2 D-alanine + ATP = D-alanyl-D-alanine + ADP + phosphate + H(+)
- Alr, Alanine racemase (COG0787; EC 5.1.1.1): FPB0191_RS02095 (WP_039103653.1, 370 aa)
  L-alanine = D-alanine
